Glycine cleavage in Bacillus anthracis Ames

Genome GCF_000007845.1 (Bacilli); 5 of 5 orthologous groups present.

- GcvP1, Glycine cleavage system protein P (pyridoxal-binding), N-terminal domain (COG0403; EC 1.4.4.2): BA_RS20920 (WP_000903231.1, 447 aa)
  N(6)-[(R)-lipoyl]-L-lysyl-[glycine-cleavage complex H protein] + glycine + H(+) = N(6)-[(R)-S(8)-aminomethyldihydrolipoyl]-L-lysyl-[glycine-cleavage complex H protein] + CO2
- GcvP2, Glycine cleavage system protein P (pyridoxal-binding), C-terminal domain (COG1003; EC 1.4.4.2): BA_RS20915 (WP_000795698.1, 491 aa)
  N(6)-[(R)-lipoyl]-L-lysyl-[glycine-cleavage complex H protein] + glycine + H(+) = N(6)-[(R)-S(8)-aminomethyldihydrolipoyl]-L-lysyl-[glycine-cleavage complex H protein] + CO2
- GcvT, Glycine cleavage system protein T (aminomethyltransferase) (COG0404; EC 2.1.2.10): BA_RS20925 (WP_000631769.1, 366 aa)
  N(6)-[(R)-S(8)-aminomethyldihydrolipoyl]-L-lysyl-[protein] + (6S)-5,6,7,8-tetrahydrofolate = N(6)-[(R)-dihydrolipoyl]-L-lysyl-[protein] + (6R)-5,10-methylene-5,6,7,8-tetrahydrofolate + NH4(+)
- GcvH, Glycine cleavage system protein H (lipoate-binding) (COG0509): BA_RS24680 (WP_000026899.1, 127 aa)
- Lpd, Dihydrolipoyl dehydrogenase (COG1249; EC 1.8.1.4): BA_RS13235 (WP_000041222.1, 459 aa), BA_RS19650 (WP_000260113.1, 470 aa), BA_RS20610 (WP_001051291.1, 473 aa)
  N(6)-[(R)-dihydrolipoyl]-L-lysyl-[protein] + NAD(+) = N(6)-[(R)-lipoyl]-L-lysyl-[protein] + NADH + H(+)
